Regulon: AT1G49010 targets
Species: Arabidopsis thaliana
Database: PlantRegMap
Family: MYB
Product: Duplicated homeodomain-like superfamily protein
Method: promoter scan with the factor's binding motif, no further support

Genes with the motif in their promoter (287):
AAE7, ACX1, AGL41, ALPHA-VPE, AMSH3, ASD1, AT1G03390, AT1G03720, AT1G03982, AT1G04470, AT1G04830, AT1G12672, AT1G13010, AT1G14240, AT1G14686, AT1G15125, AT1G15530, AT1G15650, AT1G20790, AT1G24250, AT1G26800, AT1G27385, AT1G31319, AT1G32970, AT1G33120,
AT1G33475, AT1G35614, AT1G35660, AT1G43245, AT1G47497, AT1G50659, AT1G52070, AT1G56520, AT1G56530, AT1G60160, AT1G63610, AT1G63790, AT1G67270, AT1G70220, AT1G70680, AT1G70900, AT1G74370, AT1G75600, AT1G77670, AT1G78470, AT1G79130, AT1G80630, AT2G02970, AT2G04340, AT2G04900,
AT2G07280, AT2G07505, AT2G09838, AT2G13450, AT2G14045, AT2G17033, AT2G19930, AT2G25780, AT2G27229, AT2G32550, AT2G32880, AT2G33051, AT2G33930, AT2G35820, AT2G36500, AT2G36770, AT2G39650, AT2G42395, AT2G44380, AT3G04390, AT3G05165, AT3G05540, AT3G06150, AT3G06160, AT3G06530,
AT3G08520, AT3G08600, AT3G12955, AT3G13350, AT3G13660, AT3G13662, AT3G13700, AT3G14960, AT3G15351, AT3G15356, AT3G16432, AT3G16600, AT3G19595, AT3G19660, AT3G19663, AT3G20557, AT3G23180, AT3G23760, AT3G25080, AT3G26240, AT3G29431, AT3G29639, AT3G29720, AT3G31430, AT3G42770,
AT3G44718, AT3G45410, AT3G49450, AT3G49460, AT3G52350, AT3G53075, AT3G53170, AT3G53190, AT3G54740, AT3G56390, AT3G57440, AT3G57750, AT3G58390, AT3G59110, AT3G59840, AT3G61105, AT3G61920, AT3G62140, AT4G01000, AT4G01310, AT4G04960, AT4G05160, AT4G05470, AT4G05475, AT4G06676,
AT4G08790, AT4G10910, AT4G12980, AT4G14450, AT4G17350, AT4G18440, AT4G21215, AT4G21920, AT4G22285, AT4G23510, AT4G23895, AT4G24420, AT4G25830, AT4G27885, AT4G28025, AT4G29030, AT4G31050, AT4G31110, AT4G31420, AT4G33110, AT4G33120, AT4G36390, AT4G39363, AT4G39364, AT4G39366,
AT4G39610, AT4G39615, AT5G01140, AT5G02385, AT5G03350, AT5G04030, AT5G07160, AT5G07410, AT5G08391, AT5G09760, AT5G16650, AT5G19060, AT5G22200, AT5G22440, AT5G22791, AT5G23890, AT5G27240, AT5G28190, AT5G28660, AT5G29624, AT5G33330, AT5G34882, AT5G39080, AT5G42620, AT5G43030,
AT5G43520, AT5G43830, AT5G44080, AT5G49530, AT5G51680, AT5G51845, AT5G53320, AT5G53330, AT5G57710, AT5G58375, AT5G63740, AT5G64460, AT5G64500, AT5G66050, ATAUX2-11, ATG8E, ATL8, ATSTE24, BAM1, BGLU16, BPC1, BPM4, CAT1, CCC1, CENP-C,
CKL13, COL2, CPN20, CRS1, CSLA14, CYCB1;3, CYP71B12, CYP83B1, DCI1, DDF1, DEG2, DIN9, ECIP1, EDA12, EMB1006, EMB2453, ENODL1, EXO70B2, EXO70H7, FBS4, GGH2, GLR2.4, GT-1, HCHIB, HIR1,
IQD3, JAZ7, JR1, LARP1b, LCR24, LCR61, LQY1, MAX2, MES5, MIOX4, MIR832, MLP329, MPPalpha, MYB104, NAC102, NACA2, NdhS, NF-YC5, NFS1, NIT2, NodGS, OSB3, OTP85, OTS2, PAP3,
PDE340, PDK, PGY2, PHO2, PIN7, PLC2, PRA1.F4, PRS, PSF1, PUM20, RL2, RLP27, RPS17, SCPL13, scpl33, SKIP1, SLD1, SLP1, SMP1, SNC4, SPL15, SQP1, SYP122, TBL12, TBL20,
TLP9, TOM40, TRB3, TT7, ULP1D, UMAMIT12, VAMP713, VDAC1, WAV2, WRKY75, XXT5, YSL5
